EMBL GEMs Actinoalloteichus hoggarensis DSM 45943: Transport, Inner Membrane
Organism: Actinoalloteichus hoggarensis DSM 45943
107 reactions and 88 genes.
The model file names no subsystems; reactions are grouped by the subsystem or pathway that their identifiers have in BiGG, VMH, KEGG or MetaCyc, so a group may be only a fragment of its pathway.

1. 1,2 diacylglycerol transport via flipping (periplasm to cytoplasm, n-C12:0)
   1,2-Diacyl-sn-glycerol (didodecanoyl, n-C12:0) [periplasm] => 1,2-Diacyl-sn-glycerol (didodecanoyl, n-C12:0) [cytosol]

2. 1,2 diacylglycerol transport via flipping (periplasm to cytoplasm, n-C14:0)
   1,2-Diacyl-sn-glycerol (ditetradecanoyl, n-C14:0) [periplasm] => 1,2-Diacyl-sn-glycerol (ditetradecanoyl, n-C14:0) [cytosol]

3. 1,2 diacylglycerol transport via flipping (periplasm to cytoplasm, n-C14:1)
   1,2-Diacyl-sn-glycerol (ditetradec-7-enoyl, n-C14:1) [periplasm] => 1,2-Diacyl-sn-glycerol (ditetradec-7-enoyl, n-C14:1) [cytosol]

4. 2-Acyl-sn-glycero-3-phosphatidate (n-C16:1) transporter via facilitated diffusion (periplasm)
   2-hexadec-9-enoyl-sn-glycerol 3-phosphate [periplasm] => 2-hexadec-9-enoyl-sn-glycerol 3-phosphate [cytosol]

5. 2-Acyl-sn-glycero-3-phosphatidate (n-C18:0) transporter via facilitated diffusion (periplasm)
   2-octadecanoyl-sn-glycerol 3-phosphate [periplasm] => 2-octadecanoyl-sn-glycerol 3-phosphate [cytosol]

6. 2-Acyl-sn-glycero-3-phosphatidate (n-C18:1) transporter via facilitated diffusion (periplasm)
   2-octadec-11-enoyl-sn-glycerol 3-phosphate [periplasm] => 2-octadec-11-enoyl-sn-glycerol 3-phosphate [cytosol]

7. 2-Acyl-sn-glycero-3-phosphoethanolamine (n-C12:0) transporter via facilitated diffusion (periplasm)
   2-Acyl-sn-glycero-3-phosphoethanolamine (n-C12:0) [periplasm] => 2-Acyl-sn-glycero-3-phosphoethanolamine (n-C12:0) [cytosol]

8. 2-Acyl-sn-glycero-3-phosphoethanolamine (n-C14:0) transporter via facilitated diffusion (periplasm)
   2-Acyl-sn-glycero-3-phosphoethanolamine (n-C14:0) [periplasm] => 2-Acyl-sn-glycero-3-phosphoethanolamine (n-C14:0) [cytosol]

9. 2-Acyl-sn-glycero-3-phosphoethanolamine (n-C14:1) transporter via facilitated diffusion (periplasm)
   2-Acyl-sn-glycero-3-phosphoethanolamine (n-C14:1) [periplasm] => 2-Acyl-sn-glycero-3-phosphoethanolamine (n-C14:1) [cytosol]

10. 2-Acyl-sn-glycero-3-phosphoethanolamine (n-C16:0) transporter via facilitated diffusion (periplasm)
   2-Acyl-sn-glycero-3-phosphoethanolamine (n-C16:0) [periplasm] => 2-Acyl-sn-glycero-3-phosphoethanolamine (n-C16:0) [cytosol]

11. 2-Acyl-sn-glycero-3-phosphoethanolamine (n-C16:1) transporter via facilitated diffusion (periplasm)
   2-Acyl-sn-glycero-3-phosphoethanolamine (n-C16:1) [periplasm] => 2-Acyl-sn-glycero-3-phosphoethanolamine (n-C16:1) [cytosol]

12. 2-Acyl-sn-glycero-3-phosphoethanolamine (n-C18:0) transporter via facilitated diffusion (periplasm)
   2-Acyl-sn-glycero-3-phosphoethanolamine (n-C18:0) [periplasm] => 2-Acyl-sn-glycero-3-phosphoethanolamine (n-C18:0) [cytosol]

13. 2-Acyl-sn-glycero-3-phosphoethanolamine (n-C18:1) transporter via facilitated diffusion (periplasm)
   2-Acyl-sn-glycero-3-phosphoethanolamine (n-C18:1) [periplasm] => 2-Acyl-sn-glycero-3-phosphoethanolamine (n-C18:1) [cytosol]

14. 2-Acyl-sn-glycero-3-phosphoglycerol (n-C12:0) transporter via facilitated diffusion (periplasm)
   2-Acyl-sn-glycero-3-phosphoglycerol (n-C12:0) [periplasm] => 2-Acyl-sn-glycero-3-phosphoglycerol (n-C12:0) [cytosol]

15. 2-Acyl-sn-glycero-3-phosphoglycerol (n-C14:0) transporter via facilitated diffusion (periplasm)
   2-Acyl-sn-glycero-3-phosphoglycerol (n-C14:0) [periplasm] => 2-Acyl-sn-glycero-3-phosphoglycerol (n-C14:0) [cytosol]

16. 2-Acyl-sn-glycero-3-phosphoglycerol (n-C14:1) transporter via facilitated diffusion (periplasm)
   2-Acyl-sn-glycero-3-phosphoglycerol (n-C14:1) [periplasm] => 2-Acyl-sn-glycero-3-phosphoglycerol (n-C14:1) [cytosol]

17. 2-Acyl-sn-glycero-3-phosphoglycerol (n-C16:0) transporter via facilitated diffusion (periplasm)
   2-Acyl-sn-glycero-3-phosphoglycerol (n-C16:0) [periplasm] => 2-Acyl-sn-glycero-3-phosphoglycerol (n-C16:0) [cytosol]

18. 2DHGLCNkt tpp
   H+ [periplasm] + 2-Dehydro-D-gluconate [periplasm] => H+ [cytosol] + 2-Dehydro-D-gluconate [cytosol]
   Genes: WP_093942793.1

19. 4-hydroxybenzoaldehyde transport in via proton symport  (periplasm)
   H+ [periplasm] + 4-Hydroxybenzaldehyde [periplasm] => H+ [cytosol] + 4-Hydroxybenzaldehyde [cytosol]

20. 4 hydroxyphenylacetate transport in via proton symport periplasm
   H+ [periplasm] + 4-Hydroxyphenylacetate [periplasm] => H+ [cytosol] + 4-Hydroxyphenylacetate [cytosol]
   Genes: WP_093941345.1 or WP_093942173.1

21. N-Acetyl-D-glucosamine transport via PEP:Pyr PTS  (periplasm)
   Phosphoenolpyruvate [cytosol] + N-Acetyl-D-glucosamine [periplasm] => N-Acetyl-D-glucosamine 6-phosphate [cytosol] + Pyruvate [cytosol]
   Genes: (WP_093941346.1 and WP_093944369.1) or (WP_093941346.1 and WP_093944369.1 and WP_093944370.1)

22. N-acetylneuraminate proton symport (periplasm)
   N-Acetylneuraminate [periplasm] + H+ [periplasm] => N-Acetylneuraminate [cytosol] + H+ [cytosol]
   Genes: WP_093941031.1

23. Na+/Acetate symport (periplasm)
   Acetate [periplasm] + Sodium [periplasm] <=> Acetate [cytosol] + Sodium [cytosol]
   Genes: WP_093944012.1

24. D-alanyl-D-alanine (DalaDala) transport via ABC system (periplasm)
   ATP [cytosol] + H2O [cytosol] + D-Alanyl-D-alanine [periplasm] => ADP [cytosol] + D-Alanyl-D-alanine [cytosol] + H+ [cytosol] + Phosphate [cytosol]
   Genes: (WP_093939669.1 and WP_093939687.1 and WP_093941933.1 and WP_093944417.1 and WP_093944653.1) or (WP_093939685.1 and WP_093939686.1 and WP_093939688.1 and WP_093940189.1 and WP_093942435.1) or (WP_093939685.1 and WP_093939686.1 and WP_093940189.1 and WP_093942435.1 and WP_093942829.1)

25. Arsenite transporter via sodium antiport (periplasm)
   Arsenite [cytosol] + Sodium [periplasm] => Sodium [cytosol] + Arsenite [periplasm]
   Genes: WP_093942313.1

26. L-aspartate transport in via proton symport (periplasm)
   L-Aspartate [periplasm] + H+ [periplasm] => L-Aspartate [cytosol] + H+ [cytosol]
   Genes: WP_093943495.1

27. Benzyl alcohol transport in via proton symport (periplasm)
   H+ [periplasm] + Benzyl alcohol [periplasm] => H+ [cytosol] + Benzyl alcohol [cytosol]

28. Calcium transport via ABC system (periplasm), EC 3.6.3.8
   ATP [cytosol] + H2O [cytosol] + Calcium [periplasm] => ADP [cytosol] + Calcium [cytosol] + H+ [cytosol] + Phosphate [cytosol]

29. Cellobiose transport via PEPPyr PTS
   Phosphoenolpyruvate [cytosol] + Cellobiose [extracellular space] => Pyruvate [cytosol] + 6pgg c [cytosol]

30. L-Cysteinylglycine (Cys-Gly) transport via ABC system (periplasm)
   ATP [cytosol] + H2O [cytosol] + Cys-Gly [periplasm] => ADP [cytosol] + Cys-Gly [cytosol] + H+ [cytosol] + Phosphate [cytosol]
   Genes: (WP_093939685.1 and WP_093939686.1 and WP_093939688.1 and WP_093940189.1 and WP_093942435.1) or (WP_093939685.1 and WP_093939686.1 and WP_093940189.1 and WP_093942435.1 and WP_093942829.1)

31. Choline transport via ABC system (periplasm)
   ATP [cytosol] + H2O [cytosol] + Choline [periplasm] => ADP [cytosol] + Choline [cytosol] + H+ [cytosol] + Phosphate [cytosol]
   Genes: WP_093939576.1 and WP_093944006.1 and WP_093944007.1

32. Choline transport via proton symport (periplasm)
   Choline [periplasm] + H+ [periplasm] => Choline [cytosol] + H+ [cytosol]
   Genes: WP_093941512.1

33. L-carnitine transport via ABC system (periplasm)
   ATP [cytosol] + H2O [cytosol] + L-Carnitine [periplasm] => ADP [cytosol] + L-Carnitine [cytosol] + H+ [cytosol] + Phosphate [cytosol]
   Genes: WP_093939576.1 and WP_093944006.1 and WP_093944007.1

34. L-carnitine outward transport (H+ antiport)
   L-Carnitine [periplasm] + H+ [periplasm] <=> L-Carnitine [cytosol] + H+ [cytosol]

35. Copper transport via ABC system (periplasm), EC 3.6.3.4
   ATP [cytosol] + H2O [cytosol] + Cu2+ [periplasm] => ADP [cytosol] + Cu2+ [cytosol] + H+ [cytosol] + Phosphate [cytosol]
   Genes: WP_093939796.1 and WP_093942376.1 and WP_093944208.1

36. L-cysteine export via ABC system (cytoplasm to periplasm), EC 3.6.3.21
   ATP [cytosol] + L-Cysteine [cytosol] + H2O [cytosol] => ADP [cytosol] + H+ [cytosol] + Phosphate [cytosol] + L-Cysteine [periplasm]
   Genes: (WP_093940644.1 and WP_093941883.1) or (WP_093941883.1 and WP_093942935.1)

37. L-cysteine export via facilitated transport
   L-Cysteine [cytosol] => L-Cysteine [periplasm]
   Genes: WP_093944217.1

38. D-alanine transport in via proton symport (periplasm)
   D-Alanine [periplasm] + H+ [periplasm] => D-Alanine [cytosol] + H+ [cytosol]

39. 2-dehydro-3-deoxy-D-gluconate transport via proton symport, reversible (periplasm)
   2-Dehydro-3-deoxy-D-gluconate [periplasm] + H+ [periplasm] <=> 2-Dehydro-3-deoxy-D-gluconate [cytosol] + H+ [cytosol]
   Genes: WP_093940812.1

40. Enterochelin transport2 via ABC system periplasm
   ATP [cytosol] + Enterochelin [cytosol] + H2O [cytosol] => ADP [cytosol] + H+ [cytosol] + Phosphate [cytosol] + Enterochelin [periplasm]
   Genes: WP_093943390.1

41. Enterochelin transport (secretion)
   Enterochelin [cytosol] + H+ [periplasm] => H+ [cytosol] + Enterochelin [periplasm]
   Genes: WP_093943696.1

42. Formate transport via diffusion (cytoplasm to periplasm)
   Formate [cytosol] => Formate [periplasm]

43. Oxalate:Formate antiporter (periplasm)
   Formate [cytosol] + Oxalate [periplasm] <=> Oxalate [cytosol] + Formate [periplasm]
   Genes: WP_093944258.1

44. Sn-glycerol-3-phosphoethanolamine transport via ABC system (periplasm)
   ATP [cytosol] + H2O [cytosol] + Sn-Glycero-3-phosphoethanolamine [periplasm] => ADP [cytosol] + Sn-Glycero-3-phosphoethanolamine [cytosol] + H+ [cytosol] + Phosphate [cytosol]

45. D-galactose transport via ABC system (periplasm), EC 3.6.3.17
   ATP [cytosol] + H2O [cytosol] + D-Galactose [periplasm] => ADP [cytosol] + D-Galactose [cytosol] + H+ [cytosol] + Phosphate [cytosol]
   Genes: WP_093942150.1 and WP_093942151.1 and WP_093944511.1 and WP_093944512.1

46. D-galactose transport in via proton symport (periplasm)
   D-Galactose [periplasm] + H+ [periplasm] => D-Galactose [cytosol] + H+ [cytosol]
   Genes: WP_093942771.1 or WP_093942855.1

47. D-gluconate transport via proton symport, reversible (periplasm)
   D-Gluconate [periplasm] + H+ [periplasm] <=> D-Gluconate [cytosol] + H+ [cytosol]
   Genes: WP_093940826.1

48. D-glucose transport via PEP:Pyr PTS (periplasm)
   Phosphoenolpyruvate [cytosol] + D-Glucose [periplasm] => D-Glucose 6-phosphate [cytosol] + Pyruvate [cytosol]
   Genes: (WP_093941346.1 and WP_093944369.1) or (WP_093941346.1 and WP_093944369.1 and WP_093944370.1)

49. D-glucose transport in via proton symport (periplasm)
   D-Glucose [periplasm] + H+ [periplasm] => D-Glucose [cytosol] + H+ [cytosol]
   Genes: WP_093942771.1 or WP_093942855.1 or WP_093943923.1

50. D-glucuronate transport via proton symport, reversible (periplasm)
   D-Glucuronate [periplasm] + H+ [periplasm] <=> D-Glucuronate [cytosol] + H+ [cytosol]
   Genes: WP_093941909.1

51. L-glutamate transport via proton symport, reversible (periplasm)
   L-Glutamate [periplasm] + H+ [periplasm] <=> L-Glutamate [cytosol] + H+ [cytosol]
   Genes: WP_093943495.1

52. Glycolate transport via proton symport, reversible (periplasm)
   Glycolate [periplasm] + H+ [periplasm] <=> Glycolate [cytosol] + H+ [cytosol]

53. Glycolate transport via sodium symport (periplasm)
   Glycolate [periplasm] + Sodium [periplasm] => Glycolate [cytosol] + Sodium [cytosol]
   Genes: WP_093944012.1

54. H2O transport via diffusion (periplasm)
   H2O [periplasm] <=> H2O [cytosol]
   Genes: none (spontaneous)

55. Hexanoate transport via proton symport, reversible (periplasm)
   H+ [periplasm] + Hexanoate (n-C6:0) [periplasm] <=> H+ [cytosol] + Hexanoate (n-C6:0) [cytosol]

56. L-histidine transport via ABC system (periplasm), EC 3.6.3.21
   ATP [cytosol] + H2O [cytosol] + L-Histidine [periplasm] => ADP [cytosol] + H+ [cytosol] + L-Histidine [cytosol] + Phosphate [cytosol]
   Genes: WP_093943934.1 and WP_093944880.1

57. L-histidine reversible transport via proton symport (periplasm)
   H+ [periplasm] + L-Histidine [periplasm] <=> H+ [cytosol] + L-Histidine [cytosol]

58. L-isoleucine transport via ABC system (periplasm)
   ATP [cytosol] + H2O [cytosol] + L-Isoleucine [periplasm] => ADP [cytosol] + H+ [cytosol] + L-Isoleucine [cytosol] + Phosphate [cytosol]
   Genes: WP_093941109.1 and WP_093941110.1 and WP_093941560.1 and WP_093941561.1 and WP_093944410.1

59. Na+/myo-inositol symporter (periplasm)
   Myo-Inositol [periplasm] + Sodium [periplasm] => Myo-Inositol [cytosol] + Sodium [cytosol]
   Genes: WP_093940603.1

60. Lactose transport via proton aniport (periplasm)
   Lactose [cytosol] + H+ [periplasm] => H+ [cytosol] + Lactose [periplasm]
   Genes: WP_093941675.1 or WP_093943964.1

61. L-leucine transport via ABC system (periplasm)
   ATP [cytosol] + H2O [cytosol] + L-Leucine [periplasm] => ADP [cytosol] + H+ [cytosol] + L-Leucine [cytosol] + Phosphate [cytosol]
   Genes: (WP_093941106.1 and WP_093941108.1 and WP_093941109.1 and WP_093941559.1 and WP_093941560.1) or (WP_093941109.1 and WP_093941110.1 and WP_093941560.1 and WP_093941561.1 and WP_093944410.1)

62. Manganese (Mn+2) transport in via proton symport (periplasm)
   H+ [periplasm] + Mn2+ [periplasm] => H+ [cytosol] + Mn2+ [cytosol]
   Genes: WP_093942374.1 and WP_093942645.1 and WP_093942646.1

63. Methanesulfonate transport via ABC system (periplasm)
   ATP [cytosol] + H2O [cytosol] + Methanesulfonate [periplasm] => ADP [cytosol] + H+ [cytosol] + Methanesulfonate [cytosol] + Phosphate [cytosol]
   Genes: WP_093943150.1 and WP_093943151.1 and WP_093944692.1

64. Phosphatidate transport via ABC system (n-C12:0, periplasm)
   ATP [cytosol] + H2O [cytosol] + 1,2-didodecanoyl-sn-glycerol 3-phosphate [cytosol] => ADP [cytosol] + H+ [cytosol] + Phosphate [cytosol] + 1,2-didodecanoyl-sn-glycerol 3-phosphate [periplasm]
   Genes: WP_093941660.1 or WP_093943703.1

65. Phosphatidate transport via ABC system (n-C14:0, periplasm)
   ATP [cytosol] + H2O [cytosol] + 1,2-ditetradecanoyl-sn-glycerol 3-phosphate [cytosol] => ADP [cytosol] + H+ [cytosol] + Phosphate [cytosol] + 1,2-ditetradecanoyl-sn-glycerol 3-phosphate [periplasm]
   Genes: WP_093941660.1 or WP_093943703.1

66. Phosphatidate transport via ABC system (n-C14:1, periplasm)
   ATP [cytosol] + H2O [cytosol] + 1,2-ditetradec-7-enoyl-sn-glycerol 3-phosphate [cytosol] => ADP [cytosol] + H+ [cytosol] + Phosphate [cytosol] + 1,2-ditetradec-7-enoyl-sn-glycerol 3-phosphate [periplasm]
   Genes: WP_093941660.1 or WP_093943703.1

67. Phosphatidate transport via ABC system (n-C16:1, periplasm)
   ATP [cytosol] + H2O [cytosol] + 1,2-dihexadec-9-enoyl-sn-glycerol 3-phosphate [cytosol] => ADP [cytosol] + H+ [cytosol] + Phosphate [cytosol] + 1,2-dihexadec-9-enoyl-sn-glycerol 3-phosphate [periplasm]
   Genes: WP_093941660.1 or WP_093943703.1

68. Phosphatidate transport via ABC system (n-C18:0, periplasm)
   ATP [cytosol] + H2O [cytosol] + 1,2-dioctadecanoyl-sn-glycerol 3-phosphate [cytosol] => ADP [cytosol] + H+ [cytosol] + Phosphate [cytosol] + 1,2-dioctadecanoyl-sn-glycerol 3-phosphate [periplasm]
   Genes: WP_093941660.1 or WP_093943703.1

69. Phosphatidate transport via ABC system (n-C18:1, periplasm)
   ATP [cytosol] + H2O [cytosol] + 1,2-dioctadec-11-enoyl-sn-glycerol 3-phosphate [cytosol] => ADP [cytosol] + H+ [cytosol] + Phosphate [cytosol] + 1,2-dioctadec-11-enoyl-sn-glycerol 3-phosphate [periplasm]
   Genes: WP_093941660.1 or WP_093943703.1

70. Phosphatidylethanolamine transport via ABC system (n-C12:0, periplasm)
   ATP [cytosol] + H2O [cytosol] + Phosphatidylethanolamine (didodecanoyl, n-C12:0) [cytosol] => ADP [cytosol] + H+ [cytosol] + Phosphate [cytosol] + Phosphatidylethanolamine (didodecanoyl, n-C12:0) [periplasm]
   Genes: WP_093941067.1 or WP_093941660.1 or WP_093943703.1

71. Phosphatidylethanolamine transport via ABC system (n-C14:0, periplasm)
   ATP [cytosol] + H2O [cytosol] + Phosphatidylethanolamine (ditetradecanoyl, n-C14:0) [cytosol] => ADP [cytosol] + H+ [cytosol] + Phosphate [cytosol] + Phosphatidylethanolamine (ditetradecanoyl, n-C14:0) [periplasm]
   Genes: WP_093941660.1 or WP_093943703.1

72. Phosphatidylethanolamine transport via ABC system (n-C14:1, periplasm)
   ATP [cytosol] + H2O [cytosol] + Phosphatidylethanolamine (ditetradec-7-enoyl, n-C14:1) [cytosol] => ADP [cytosol] + H+ [cytosol] + Phosphate [cytosol] + Phosphatidylethanolamine (ditetradec-7-enoyl, n-C14:1) [periplasm]
   Genes: WP_093941660.1 or WP_093943703.1

73. Phosphatidylethanolamine transport via ABC system (n-C16:0, periplasm)
   ATP [cytosol] + H2O [cytosol] + Phosphatidylethanolamine (dihexadecanoyl, n-C16:0) [cytosol] => ADP [cytosol] + H+ [cytosol] + Phosphate [cytosol] + Phosphatidylethanolamine (dihexadecanoyl, n-C16:0) [periplasm]
   Genes: WP_093941067.1 or WP_093941660.1 or WP_093943703.1

74. Phosphatidylethanolamine transport via ABC system (n-C16:1, periplasm)
   ATP [cytosol] + H2O [cytosol] + Phosphatidylethanolamine (dihexadec-9enoyl, n-C16:1) [cytosol] => ADP [cytosol] + H+ [cytosol] + Phosphate [cytosol] + Phosphatidylethanolamine (dihexadec-9enoyl, n-C16:1) [periplasm]
   Genes: WP_093941067.1 or WP_093941660.1 or WP_093943703.1

75. Phosphatidylethanolamine transport via ABC system (n-C18:0, periplasm)
   ATP [cytosol] + H2O [cytosol] + Phosphatidylethanolamine (dioctadecanoyl, n-C18:0) [cytosol] => ADP [cytosol] + H+ [cytosol] + Phosphate [cytosol] + Phosphatidylethanolamine (dioctadecanoyl, n-C18:0) [periplasm]
   Genes: WP_093941067.1 or WP_093941660.1 or WP_093943703.1

76. Phosphatidylethanolamine transport via ABC system (n-C18:1, periplasm)
   ATP [cytosol] + H2O [cytosol] + Phosphatidylethanolamine (dioctadec-11-enoyl, n-C18:1) [cytosol] => ADP [cytosol] + H+ [cytosol] + Phosphate [cytosol] + Phosphatidylethanolamine (dioctadec-11-enoyl, n-C18:1) [periplasm]
   Genes: WP_093941067.1 or WP_093941660.1 or WP_093943703.1

77. Phosphatidylglycerol transport via ABC system (n-C12:0, periplasm)
   ATP [cytosol] + H2O [cytosol] + Phosphatidylglycerol (didodecanoyl, n-C12:0) [cytosol] => ADP [cytosol] + H+ [cytosol] + Phosphate [cytosol] + Phosphatidylglycerol (didodecanoyl, n-C12:0) [periplasm]
   Genes: WP_093941660.1 or WP_093943703.1

78. Phosphatidylglycerol transport via ABC system (n-C14:0, periplasm)
   ATP [cytosol] + H2O [cytosol] + Phosphatidylglycerol (ditetradecanoyl, n-C14:0) [cytosol] => ADP [cytosol] + H+ [cytosol] + Phosphate [cytosol] + Phosphatidylglycerol (ditetradecanoyl, n-C14:0) [periplasm]
   Genes: WP_093941660.1 or WP_093943703.1

79. Phosphatidylglycerol transport via ABC system (n-C14:1, periplasm)
   ATP [cytosol] + H2O [cytosol] + Phosphatidylglycerol (ditetradec-7-enoyl, n-C14:1) [cytosol] => ADP [cytosol] + H+ [cytosol] + Phosphate [cytosol] + Phosphatidylglycerol (ditetradec-7-enoyl, n-C14:1) [periplasm]
   Genes: WP_093941660.1 or WP_093943703.1

80. Phosphatidylglycerol transport via ABC system (n-C16:0, periplasm)
   ATP [cytosol] + H2O [cytosol] + Phosphatidylglycerol (dihexadecanoyl, n-C16:0) [cytosol] => ADP [cytosol] + H+ [cytosol] + Phosphate [cytosol] + Phosphatidylglycerol (dihexadecanoyl, n-C16:0) [periplasm]
   Genes: WP_093941660.1 or WP_093943703.1

81. Phosphatidylglycerophosphate transport via ABC system (n-C16:0, periplasm)
   ATP [cytosol] + H2O [cytosol] + Phosphatidylglycerophosphate (dihexadecanoyl, n-C16:0) [cytosol] => ADP [cytosol] + H+ [cytosol] + Phosphate [cytosol] + Phosphatidylglycerophosphate (dihexadecanoyl, n-C16:0) [periplasm]
   Genes: WP_093941067.1 or WP_093941660.1 or WP_093943703.1

82. Protoheme transport via ABC system (periplasm), EC 3.6.3.41
   ATP [cytosol] + H2O [cytosol] + Protoheme [cytosol] => ADP [cytosol] + H+ [cytosol] + Phosphate [cytosol] + Protoheme [periplasm]

83. Inorganic diphosphatase (one proton translocation) (periplasm), EC 3.6.1.1
   H2O [cytosol] + Diphosphate [cytosol] => 2 Phosphate [cytosol] + H+ [periplasm]
   Genes: WP_093939743.1

84. L-Prolinylglycine (Pro-Gly) transport via ABC system (periplasm)
   ATP [cytosol] + H2O [cytosol] + L-Prolinylglycine [periplasm] => ADP [cytosol] + H+ [cytosol] + Phosphate [cytosol] + L-Prolinylglycine [cytosol]
   Genes: (WP_093939685.1 and WP_093939686.1 and WP_093939688.1 and WP_093940189.1 and WP_093942435.1) or (WP_093939685.1 and WP_093939686.1 and WP_093940189.1 and WP_093942435.1 and WP_093942829.1)

85. Putrescine transport via ABC system (periplasm), EC 3.6.3.31
   ATP [cytosol] + H2O [cytosol] + Putrescine [periplasm] => ADP [cytosol] + H+ [cytosol] + Phosphate [cytosol] + Putrescine [cytosol]
   Genes: WP_093940856.1 and WP_093940857.1 and WP_093944282.1 and WP_093944283.1

86. D-ribose transport via ABC system (periplasm), EC 3.6.3.17
   ATP [cytosol] + H2O [cytosol] + D-Ribose [periplasm] => ADP [cytosol] + H+ [cytosol] + Phosphate [cytosol] + D-Ribose [cytosol]
   Genes: WP_093943463.1 or (WP_093942151.1 and WP_093944511.1 and WP_093944512.1) or (WP_093939678.1 and WP_093942518.1 and WP_093943463.1 and WP_093943976.1) or (WP_093939678.1 and WP_093942970.1 and WP_093943463.1 and WP_093943976.1) or (WP_093942150.1 and WP_093942151.1 and WP_093944511.1 and WP_093944512.1)

87. Salmochelin S4 transport via ABC system periplasm
   ATP [cytosol] + H2O [cytosol] + Salmochelin-S4 [cytosol] => ADP [cytosol] + H+ [cytosol] + Phosphate [cytosol] + Salmochelin-S4 [periplasm]
   Genes: WP_093943390.1

88. Salicin transport via PEPPyr  periplasm
   Phosphoenolpyruvate [cytosol] + Salicin [periplasm] => Pyruvate [cytosol] + Salicin 6-phosphate [cytosol]

89. Spermidine transport out via proton antiport (periplasm)
   Spermidine [cytosol] + H+ [periplasm] => H+ [cytosol] + Spermidine [periplasm]
   Genes: WP_093941649.1 and WP_093943856.1

90. D Tartrate facilitated transport periplasm
   D-tartrate [periplasm] <=> D-tartrate [cytosol]

91. Taurine transport via ABC system (periplasm), EC 3.6.3.36
   ATP [cytosol] + H2O [cytosol] + Taurine [periplasm] => ADP [cytosol] + H+ [cytosol] + Phosphate [cytosol] + Taurine [cytosol]
   Genes: WP_093943150.1 and WP_093943151.1 and WP_093944692.1

92. L-threonine efflux transport via proton antiport (periplasm)
   L-Threonine [cytosol] + H+ [periplasm] => H+ [cytosol] + L-Threonine [periplasm]
   Genes: WP_093944216.1

93. Uracil transport in via proton symport (periplasm)
   H+ [periplasm] + Uracil [periplasm] => H+ [cytosol] + Uracil [cytosol]
   Genes: WP_093940932.1

94. L-valine transport via ABC system (periplasm)
   ATP [cytosol] + H2O [cytosol] + L-Valine [periplasm] => ADP [cytosol] + H+ [cytosol] + Phosphate [cytosol] + L-Valine [cytosol]
   Genes: WP_093941109.1 and WP_093941110.1 and WP_093941560.1 and WP_093941561.1 and WP_093944410.1

95. L-valine reversible transport via proton symport (periplasm)
   H+ [periplasm] + L-Valine [periplasm] <=> H+ [cytosol] + L-Valine [cytosol]

96. L-arabinose transport via proton symport (periplasm)
   L-Arabinose [periplasm] + H+ [periplasm] <=> L-Arabinose [cytosol] + H+ [cytosol]
   Genes: WP_093942368.1

97. L-arabinose transport via proton antiport (periplasm)
   L-Arabinose [cytosol] + H+ [periplasm] => H+ [cytosol] + L-Arabinose [periplasm]
   Genes: WP_093941675.1 or WP_093943964.1

98. L-arginine transport via ABC system (periplasm), EC 3.6.3.21
   ATP [cytosol] + H2O [cytosol] + L-Arginine [periplasm] => ADP [cytosol] + L-Arginine [cytosol] + H+ [cytosol] + Phosphate [cytosol]
   Genes: WP_093943934.1 and WP_093944880.1

99. L-arginine transport out via proton antiport (cytoplasm to periplasm)
   L-Arginine [cytosol] + H+ [periplasm] => H+ [cytosol] + L-Arginine [periplasm]
   Genes: WP_093942500.1

100. Arsenate reversible transport via symport (periplasm)
   H+ [periplasm] + Arsenate [periplasm] <=> Arsenate [cytosol] + H+ [cytosol]

101. Arsenate transporter via sodium antiport (periplasm)
   Arsenate [cytosol] + Sodium [periplasm] => Sodium [cytosol] + Arsenate [periplasm]
   Genes: WP_093942313.1

102. D-arabinose transport via proton symport (periplasm)
   H+ [periplasm] + D Arabinose [periplasm] => H+ [cytosol] + D Arabinose [cytosol]
   Genes: WP_093942368.1

103. D-arabinose transport via proton antiport (periplasm)
   H+ [periplasm] + D Arabinose [cytosol] => H+ [cytosol] + D Arabinose [periplasm]
   Genes: WP_093943964.1 or WP_093943978.1

104. Glutathione export via ABC system (cytoplasm to periplasm)
   ATP [cytosol] + Reduced glutathione [cytosol] + H2O [cytosol] => ADP [cytosol] + H+ [cytosol] + Phosphate [cytosol] + Reduced glutathione [periplasm]
   Genes: WP_093941752.1 or (WP_093940644.1 and WP_093941883.1) or (WP_093941883.1 and WP_093942935.1)

105. Reduced glutathione via ABC system (periplasm)
   ATP [cytosol] + H2O [cytosol] + Reduced glutathione [periplasm] => ADP [cytosol] + Reduced glutathione [cytosol] + H+ [cytosol] + Phosphate [cytosol]
   Genes: WP_093942433.1 and WP_093942434.1 and WP_093942435.1 and WP_093944570.1

106. L-lysine transport via ABC system (periplasm), EC 3.6.3.21
   ATP [cytosol] + H2O [cytosol] + L-Lysine [periplasm] => ADP [cytosol] + H+ [cytosol] + L-Lysine [cytosol] + Phosphate [cytosol]
   Genes: WP_093943934.1 and WP_093944880.1

107. L-lysine transport out via proton antiport (cytoplasm to periplasm)
   L-Lysine [cytosol] + H+ [periplasm] => H+ [cytosol] + L-Lysine [periplasm]
   Genes: WP_093942500.1